DENND4C: predicted functional interactions
Reactome functional interaction network. Organism: Homo sapiens.

DENND4C has a predicted functional interaction (classifier score) with DENND4A (0.89).